# Protein homeostasis > ubiquitin-proteasome system > ubiquitin-fold protein conjugation > ubiquitin conjugation (ubiquitylation) > ubiquitin-ligase E3 activities > RING-domain E3 ligase activities > RING-H2-class ligase activities > ubiquitin protein ligase (BRIZ)

Organism: Lotus japonicus
Source: MapMan bin assignment (MapMan store resource 543)

Genes assigned to this bin (2):
- lotjagi4g1v0273800
- lotjagi3g1v0005900_lc

Identifier: 19.2.2.1.4.3.3.4
Parent bin: Protein homeostasis > ubiquitin-proteasome system > ubiquitin-fold protein conjugation > ubiquitin conjugation (ubiquitylation) > ubiquitin-ligase E3 activities > RING-domain E3 ligase activities > RING-H2-class ligase activities
